Oxidative phosphorylation in Rhodoluna lacicola

Class: Energy metabolism. Proteins placed by automatic annotation (unreviewed entries).

Member: cytochrome-c oxidase (EC 7.1.1.9). Genes: Rhola_00008400 (A0A060JGL4)
  4 Fe(II)-[cytochrome c] + O2 + 8 H(+)(in) = 4 Fe(III)-[cytochrome c] + 2 H2O + 4 H(+)(out) [RHEA:11436]
